Organism: Kytococcus schroeteri. Proteins placed by automatic annotation (unreviewed entries).

Sub-pathway: (4-hydroxyphenyl)pyruvate from prephenate (NAD(+) route)
Step 1 of 1: prephenate dehydrogenase (EC 1.3.1.12). Genes: CYJ76_08180 (A0A2I1P9T1)
  prephenate + NAD(+) = 3-(4-hydroxyphenyl)pyruvate + CO2 + NADH [RHEA:13869]

Pathway: L-tyrosine biosynthesis (amino-acid biosynthesis) in Kytococcus schroeteri.
